L-kynurenine degradation in Rossellomorea aquimaris

Class: Amino-acid degradation. Proteins placed by automatic annotation (unreviewed entries).

Sub-pathway: L-alanine and anthranilate from L-kynurenine
Step 1 of 1: kynureninase (EC 3.7.1.3). Genes: kynU (BHE18_11485, A0A1J6WEM0)
  3-hydroxy-L-kynurenine + H2O = 3-hydroxyanthranilate + L-alanine + H(+) [RHEA:25143]
  L-kynurenine + H2O = anthranilate + L-alanine + H(+) [RHEA:16813]
